(R,R)-butane-2,3-diol biosynthesis in Aquimarina aggregata

Class: Polyol metabolism. Proteins placed by automatic annotation (unreviewed entries).

Sub-pathway: (R,R)-butane-2,3-diol from pyruvate
Step 2 of 3: acetolactate decarboxylase (EC 4.1.1.5). Genes: AWE51_10375 (A0A162F9T6)
  (2S)-2-acetolactate + H(+) = (R)-acetoin + CO2 [RHEA:21580]
